Salicylic acid signaling

Organism: Fragaria vesca
Source: Plant Reactome R-FVE-6788019

Inferred computationally, by protein orthology, from the curated rice pathway; names of forms and residue numbers follow that pathway's proteins.

Parent pathway: Hormone signaling, transport, and metabolism

Steps (the source gives no order; links and order are inferred where one step's product is used by another):

Step 1. NPR1/NH1 activated by SA and Cu2+
Inputs: Cu2+ + ST + mrna12668.1-v1.0-hybrid
Outputs: activated NPR1/NH1
Location: cytosol
Where:
  ST = salicylate
  activated NPR1/NH1 = complex of Cu2+, ST, mrna12668.1-v1.0-hybrid
Leads to: step 2

Step 2. Nuclear uptake of activated NPR1/NH1
Inputs: activated NPR1/NH1 [cytosol]
Outputs: activated NPR1/NH1 [nucleoplasm]
Leads to: step 3

Step 3. TGA2/4 like binds activated NPR1/NH1
Inputs: activated NPR1/NH1 + TGA2/4 like
Outputs: TGA/activated NPR1
Location: nucleoplasm
Where:
  TGA2/4 like = any of Homologues of OS03G0318600, mrna21797.1-v1.0-hybrid
  Homologues of OS03G0318600 = any of mrna21882.1-v1.0-hybrid, mrna14220.1-v1.0-hybrid
  TGA/activated NPR1 = complex of activated NPR1/NH1, TGA2/4 like

Step 4. Cu2+ Salicylic acid activate NPR3/NPR4
Inputs: Homologues of OsNH3/OsNH2/NPR3/NPR4 Like (OS03G0667100) + Cu2+ + ST
Outputs: activated NPR3/NPR4
Location: cytosol
Where:
  Homologues of OsNH3/OsNH2/NPR3/NPR4 Like (OS03G0667100) = any of mrna28768.1-v1.0-hybrid, mrna28770.1-v1.0-hybrid, mrna20070.1-v1.0-hybrid
  activated NPR3/NPR4 = complex of Cu2+, ST, Homologues of OsNH3/OsNH2/NPR3/NPR4 Like (OS03G0667100)
Leads to: step 5

Step 5. Proteasomal degradation of OsNH1/NPR1 like
Inputs: mrna12668.1-v1.0-hybrid
Location: cytosol
Positive regulators: activated NPR3/NPR4

Step 6. Transcription of JAZ8 like
Outputs: JAZ8 like
Location: nucleoplasm
Where:
  JAZ8 like = any of Homologues of JAZ (Os03g0180800), Homologues of JAZ1 like (LOC_Os03g28940)
  Homologues of JAZ (Os03g0180800) = any of mrna09356.1-v1.0-hybrid, mrna16036.1-v1.0-hybrid
  Homologues of JAZ1 like (LOC_Os03g28940) = any of mrna05383.1-v1.0-hybrid, mrna12541.1-v1.0-hybrid

Step 7. Transcription of OSNAC4
Outputs: mrna11226.1-v1.0-hybrid
Location: nucleoplasm
Positive regulators: Phosphorylated WRKY 45

Step 8. Homologous recombiantion DNA repair (RAD51)
Inputs: mrna12961.1-v1.0-hybrid + DNA breakage
Outputs: Homologous recombination/ DNA repair
Location: nucleoplasm
Positive regulators: salicylate

Members (13): mrna05383.1-v1.0-hybrid, mrna09356.1-v1.0-hybrid, mrna11226.1-v1.0-hybrid, mrna12541.1-v1.0-hybrid, mrna12668.1-v1.0-hybrid, mrna12961.1-v1.0-hybrid, mrna14220.1-v1.0-hybrid, mrna16036.1-v1.0-hybrid, mrna20070.1-v1.0-hybrid, mrna21797.1-v1.0-hybrid, mrna21882.1-v1.0-hybrid, mrna28768.1-v1.0-hybrid, mrna28770.1-v1.0-hybrid